# Mismatch repair - Candidatus Profftia lariciata
KEGG pathway plar03430
Organism: Candidatus Profftia lariciata (Prokaryotes > Bacteria > Enterobacteria > Profftia)
Genes are placed on KEGG's reference pathway by orthology. The organism may not use every step.
Class: Genetic Information Processing > Replication and repair

Genes:
sbcB (GII40_00133): Exodeoxyribonuclease I [K01141; EC 3.1.11.1]
dnaE (GII40_00350): DNA polymerase III subunit alpha [K02337; EC 2.7.7.7]
dnaN (GII40_00267): Beta sliding clamp [K02338; EC 2.7.7.7]
holA (GII40_00412): DNA polymerase III subunit delta [K02340; EC 2.7.7.7]
holB (GII40_00229): DNA polymerase III subunit delta' [K02341; EC 2.7.7.7]
dnaQ (GII40_00130): DNA polymerase III subunit epsilon [K02342; EC 2.7.7.7]
ligA (GII40_00368): DNA ligase [K01972; EC 6.5.1.2]
